# 17 > 2 > 1

Organism: Solanum tuberosum
Source: MapMan bin assignment (Mercator4 v7, UniTato)

Genes assigned to this bin (1):
- Soltu.DM.12G025520

Identifier: 17.2.1
Parent bin: Protein biosynthesis > aminoacyl-tRNA formation
